Organism: Algicella marina 9Alg 56, genome GCF_009931615.1 (Alphaproteobacteria); 15 of 15 orthologous groups of one pathway present.

- AccA, Acetyl-CoA carboxylase alpha subunit (COG0825; EC 6.4.1.2): GO499_RS18665 (WP_161863603.1, 320 aa)
- AccB, Biotin carboxyl carrier protein (COG0511): GO499_RS05530 (WP_161861258.1, 165 aa)
- AccC, Biotin carboxylase (COG0439; EC 6.3.4.14): GO499_RS05525 (WP_161861257.1, 445 aa), GO499_RS08185 (WP_161861745.1, 486 aa)
- AccD, Acetyl-CoA carboxylase beta subunit (COG0777; EC 6.4.1.2): GO499_RS17600 (WP_161863415.1, 317 aa)
- FabD, Malonyl CoA-acyl carrier protein transacylase (COG0331; EC 2.3.1.39): GO499_RS04715 (WP_161861110.1, 312 aa)
- FabH, 3-oxoacyl-[acyl-carrier-protein] synthase III (COG0332; EC 2.3.1.41;EC 2.3.1.180): GO499_RS01425 (WP_161860505.1, 380 aa), GO499_RS03225 (WP_161860841.1, 325 aa)
- FabG, 3-oxoacyl-[acyl-carrier-protein] reductase (COG1028; EC 1.1.1.100): GO499_RS00265 (WP_161860296.1, 274 aa), GO499_RS00620 (WP_161860359.1, 267 aa), GO499_RS01125 (WP_161860451.1, 276 aa), GO499_RS02295 (WP_161860667.1, 2168 aa), GO499_RS02340 (WP_161860676.1, 250 aa), GO499_RS03640 (WP_161863822.1, 254 aa), GO499_RS03780 (WP_161860936.1, 256 aa), GO499_RS03925 (WP_161860964.1, 253 aa), GO499_RS04430 (WP_161861055.1, 250 aa), GO499_RS04720 (WP_161861111.1, 244 aa), GO499_RS05255 (WP_161861208.1, 259 aa), GO499_RS05585 (WP_161861269.1, 261 aa), GO499_RS06060 (WP_161861359.1, 241 aa), GO499_RS07785 (WP_161861669.1, 243 aa), GO499_RS07795 (WP_161861671.1, 243 aa), GO499_RS07800 (WP_161861672.1, 254 aa), GO499_RS07860 (WP_161861683.1, 259 aa), GO499_RS08710 (WP_161861841.1, 251 aa), GO499_RS09070 (WP_161861902.1, 255 aa), GO499_RS09480 (WP_161861969.1, 248 aa), GO499_RS09965 (WP_161862051.1, 224 aa), GO499_RS10210 (WP_161862091.1, 244 aa), GO499_RS10240 (WP_161862096.1, 239 aa), GO499_RS10470 (WP_161862134.1, 284 aa), GO499_RS12315 (WP_161862461.1, 698 aa), GO499_RS12545 (WP_161862497.1, 260 aa), GO499_RS14870 (WP_161862917.1, 246 aa), GO499_RS18480 (WP_161863571.1, 240 aa), GO499_RS18980 (WP_161863660.1, 255 aa)
- FabA, 3-hydroxymyristoyl/3-hydroxydecanoyl-[acyl carrier protein] dehydratase (COG0764; EC 4.2.1.59): GO499_RS05685 (WP_284154904.1, 157 aa), GO499_RS18110 (WP_161863504.1, 168 aa)
- FabI, Enoyl-[acyl-carrier-protein] reductase (COG0623; EC 1.3.1.9): GO499_RS07080 (WP_161861542.1, 274 aa), GO499_RS18120 (WP_161863506.1, 262 aa)
- FabB, 3-oxoacyl-[acyl-carrier-protein] synthase (COG0304; EC 2.3.1.41): GO499_RS04740 (WP_161861115.1, 422 aa), GO499_RS08305 (WP_161861769.1, 402 aa), GO499_RS18115 (WP_161863505.1, 408 aa)
- PaaJ, Acetyl-CoA acetyltransferase (COG0183; EC 2.3.1.9): GO499_RS00485 (WP_161860336.1, 391 aa), GO499_RS09065 (WP_161861901.1, 389 aa), GO499_RS10355 (WP_161862113.1, 403 aa), GO499_RS18485 (WP_161863572.1, 391 aa)
- FadB, 3-hydroxyacyl-CoA dehydrogenase (COG1250; EC 1.1.1.35): GO499_RS10375 (WP_161862117.1, 735 aa), GO499_RS18930 (WP_161863650.1, 291 aa)
- CaiD, Enoyl-CoA hydratase/carnithine racemase (COG1024; EC 4.2.1.17;EC 4.2.1.149): GO499_RS03935 (WP_161860966.1, 259 aa), GO499_RS04425 (WP_161861054.1, 258 aa), GO499_RS04630 (WP_161861093.1, 342 aa), GO499_RS06440 (WP_161861430.1, 260 aa), GO499_RS10375 (WP_161862117.1, 735 aa), GO499_RS11965 (WP_161862395.1, 262 aa), GO499_RS14995 (WP_161862936.1, 247 aa), GO499_RS16365 (WP_161863182.1, 258 aa)
- CaiA, Acyl-CoA dehydrogenase (COG1960; EC 1.3.99.-): GO499_RS00550 (WP_161860347.1, 568 aa), GO499_RS02500 (WP_161860706.1, 379 aa), GO499_RS03965 (WP_161860971.1, 530 aa), GO499_RS04635 (WP_161861094.1, 381 aa), GO499_RS06420 (WP_284154912.1, 412 aa), GO499_RS09375 (WP_161861951.1, 363 aa), GO499_RS10325 (WP_161862108.1, 592 aa), GO499_RS11420 (WP_161862301.1, 398 aa), GO499_RS11990 (WP_161862400.1, 387 aa), GO499_RS18365 (WP_161863550.1, 557 aa)
- AcpP, Acyl carrier protein (COG0236): GO499_RS04725 (WP_161861112.1, 77 aa), GO499_RS08310 (WP_161861770.1, 88 aa)

Pathway or system: Fatty acids biosynthesis.
